# Other glycan degradation - Crassaminicella profunda
KEGG pathway cprf00511
Organism: Crassaminicella profunda (Prokaryotes > Bacteria > Clostridia > Crassaminicella)
Derived from the reference map by orthology, which does not show that the pathway is active here.
Class: Metabolism > Glycan biosynthesis and metabolism

## Genes
* K7H06_01965: N(4)-(beta-N-acetylglucosaminyl)-L-asparaginase [K01444; EC 3.5.1.26]
